Osmoregulated periplasmic glucan (OPG) biosynthesis in Pseudomonas viridiflava ICMP 13104

Class: Glycan metabolism. Proteins placed by automatic annotation (unreviewed entries).

Other members. Genes: mdoD (AO067_04720, A0A0W0HHE8), opgH (AO067_06940, A0A0W0IHS7), opgG (AO067_06935, A0A0W0IIT9)
